1,6-anhydro-N-acetylmuramate degradation in Nostoc cycadae WK-1

Class: Amino-sugar metabolism. Proteins placed by automatic annotation (unreviewed entries).

Member: anhydro-N-acetylmuramic acid kinase (EC 2.7.1.170). Genes: anmK (NCWK1_1379, A0A2H6LEK6)
  1,6-anhydro-N-acetyl-beta-muramate + ATP + H2O = N-acetyl-D-muramate 6-phosphate + ADP + H(+) [RHEA:24952]
